Coenzyme A biosynthesis in Lancefieldella parvula DSM 20469

Class: Cofactor biosynthesis. Proteins placed by automatic annotation (unreviewed entries).

Sub-pathway: CoA from (R)-pantothenate
Step 1 of 5: pantothenate kinase (EC 2.7.1.33). Genes: coaX (Apar_0113, C8W8W1)
  (R)-pantothenate + ATP = (R)-4'-phosphopantothenate + ADP + H(+) [RHEA:16373]
Step 3 of 5: phosphopantothenoylcysteine decarboxylase (EC 4.1.1.36); phosphopantothenate--cysteine ligase (CTP) (EC 6.3.2.5). Genes: coaBC (Apar_0734, C8WAM5)
  N-[(R)-4-phosphopantothenoyl]-L-cysteine + H(+) = (R)-4'-phosphopantetheine + CO2 [RHEA:16793]
  (R)-4'-phosphopantothenate + L-cysteine + CTP = N-[(R)-4-phosphopantothenoyl]-L-cysteine + CMP + diphosphate + H(+) [RHEA:19397]
Step 4 of 5: pantetheine-phosphate adenylyltransferase (EC 2.7.7.3). Genes: coaD (Apar_0858, C8W747)
  (R)-4'-phosphopantetheine + ATP + H(+) = 3'-dephospho-CoA + diphosphate [RHEA:19801]
Step 5 of 5: dephospho-CoA kinase (EC 2.7.1.24). Genes: coaE (Apar_0948, C8W7D7)
  3'-dephospho-CoA + ATP = ADP + CoA + H(+) [RHEA:18245]
